One subsystem of EMBL GEMs Chryseobacterium indologenes AA5, a genome-scale metabolic model of Chryseobacterium indologenes AA5: 12 reactions and 6 genes.
The model file names no subsystems; reactions are grouped by the subsystem or pathway that their identifiers have in BiGG, VMH, KEGG or MetaCyc, so a group may be only a fragment of its pathway.

1. Arginase, EC 3.5.3.1
   L-Arginine + H2O -> Urea + L Ornithine  (cytosol)
   Genes: WP_079241909.1

2. Ornithine transacetylase, EC 2.3.1.35
   N2-Acetyl-L-ornithine + L-Glutamate <-> N-Acetyl-L-glutamate + L Ornithine  (cytosol)

3. Imidazole glycerol 3 phosphate synthase, EC 2.4.2.-, 4.1.3.-, 4.3.2.
   L-Glutamine + 5-[(5-phospho-1-deoxyribulos-1-ylamino)methylideneamino]-1-(5-phosphoribosyl)imidazole-4-carboxamide -> 5-Amino-1-(5-Phospho-D-ribosyl)imidazole-4-carboxamide + D-erythro-1-(Imidazol-4-yl)glycerol 3-phosphate + L-Glutamate + 2 H+  (cytosol)
   Genes: WP_079241590.1

4. Imidazolonepropionase, EC 3.5.2, 3.5.2.7
   H2O + 4-Imidazolone-5-propanoate -> N-Formimidoyl-L-glutamate  (cytosol)
   Genes: WP_079243993.1

5. Methylmalonate semialdehyde dehydrogenase  acylating
   Coenzyme A + Nicotinamide adenine dinucleotide + S Methylmalonate semialdehyde -> CO2 + Nicotinamide adenine dinucleotide - reduced + Propanoyl-CoA  (cytosol)

6. Phosphoribosyl AMP cyclohydrolase, EC 3.5.4.19
   H+ + H2O + 1-(5-Phosphoribosyl)-AMP -> 1-(5-Phosphoribosyl)-5-[(5-phosphoribosylamino)methylideneamino]imidazole-4-carboxamide  (cytosol)
   Genes: WP_079241591.1

7. PSP D, EC 3.1.3.3
   H2O + D-O-Phosphoserine -> Phosphate + D-Serine  (cytosol)

8. 5 deoxyribos 5 ylhomocysteinase, EC 4.4.1.21
   H2O + S-Ribosyl-L-homocysteine -> L-Homocysteine + D-Ribose  (cytosol)

9. O succinylhomoserine lyase  methanethiol, EC 4.2.99.9
   O-Succinyl-L-homoserine + Methanethiol -> H+ + L-Methionine + Succinate  (cytosol)

10. L methionine R oxide  H2O2
   Hydrogen peroxide + L-Methionine -> H2O + L methionine R oxide  (cytosol)
   Genes: WP_099049876.1

11. L methionine R oxide reductase  trdrd
   Reduced thioredoxin + L methionine R oxide -> H2O + L-Methionine + Oxidized thioredoxin  (cytosol)
   Genes: WP_099049876.1

12. Tryptophanase  L cysteine, EC 4.4.1.1, 4.4.1.28, 4.4.1.8
   L-Cysteine + H2O -> H+ + Hydrogen sulfide + Ammonium + Pyruvate  (cytosol)
   Genes: WP_079242819.1

Subsystem: Amino acids and related molecules